EMBL GEMs Celeribacter neptunius DSM 26471: Citric Acid Cycle
Organism: Celeribacter neptunius DSM 26471
10 reactions and 13 genes.
The model file names no subsystems; reactions are grouped by the subsystem or pathway that their identifiers have in BiGG, VMH, KEGG or MetaCyc, so a group may be only a fragment of its pathway.

- CoA + S Succinyldihydrolipoamide → Succinyl-CoA + Dihydrolipoamide in the cytosol. Oxoglutarate dehydrogenase (dihydrolipoamide S-succinyltransferase) (EC 2.3.1.61), encoded by WP_090060273.1.
- ATP + CoA + Succinate ⇌ ADP + Phosphate + Succinyl-CoA in the cytosol. Succinyl-CoA synthetase (ADP-forming) (EC 6.2.1.5), encoded by WP_090060267.1 and WP_090060269.1.
- Fumarate + H2O ⇌ L-Malate in the cytosol. Fumarase (EC 4.2.1.2), encoded by WP_090057479.1.
- L-Malate + NAD+ ⇌ H+ + NADH + Oxaloacetate in the cytosol. Malate dehydrogenase (EC 1.1.1.37), encoded by WP_090059794.1 or WP_090060258.1.
- Acetyl-CoA + H2O + Oxaloacetate → Citrate + CoA + H+ in the cytosol. Citrate synthase (EC 2.3.3.3), encoded by WP_090056436.1.
- Citrate ⇌ Isocitrate in the cytosol. Aconitase (EC 4.2.1.3), encoded by WP_090056650.1 or WP_090056654.1.
- Cis-Aconitate + H2O ⇌ Isocitrate in the cytosol. Aconitase (half-reaction B, Isocitrate hydro-lyase) (EC 4.2.1.3), encoded by WP_090056650.1 or WP_090056654.1.
- Isocitrate + NADP+ ⇌ 2-Oxoglutarate + CO2 + NADPH in the cytosol. Isocitrate dehydrogenase (NADP) (EC 1.1.1.42), encoded by WP_090058605.1 or WP_090062232.1.
- 2-Oxoglutarate + CoA + NAD+ → CO2 + NADH + Succinyl-CoA in the cytosol. 2-Oxogluterate dehydrogenase (EC 2.3.1.61), encoded by WP_090056564.1 and WP_090060271.1 and WP_090060273.1.
- Citrate ⇌ Cis-Aconitate + H2O in the cytosol. Aconitase (half-reaction A, Citrate hydro-lyase) (EC 4.2.1.3), encoded by WP_090056650.1 or WP_090056654.1.